Tetrahydrofolate interconversion in Corynebacterium gerontici

Class: One-carbon metabolism. Proteins placed by automatic annotation (unreviewed entries).

Member: glycine hydroxymethyltransferase (EC 2.1.2.1). Genes: glyA1 (CGERO_03955, A0A3G6J2B2)
  (6R)-5,10-methylene-5,6,7,8-tetrahydrofolate + glycine + H2O = (6S)-5,6,7,8-tetrahydrofolate + L-serine [RHEA:15481]
Member: methylenetetrahydrofolate reductase (NADH) (EC 1.5.1.54); methylenetetrahydrofolate reductase [NAD(P)H] (EC 1.5.1.20). Genes: metF (CGERO_07400, A0A3G6J5Q7)
  (6S)-5-methyl-5,6,7,8-tetrahydrofolate + NAD(+) = (6R)-5,10-methylene-5,6,7,8-tetrahydrofolate + NADH + H(+) [RHEA:19821]
Member: formate--tetrahydrofolate ligase (EC 6.3.4.3). Genes: fhs (CGERO_05585, A0A3G6J070)
  (6S)-5,6,7,8-tetrahydrofolate + formate + ATP = (6R)-10-formyltetrahydrofolate + ADP + phosphate [RHEA:20221]
Member: methylenetetrahydrofolate dehydrogenase (NADP(+)) (EC 1.5.1.5); methenyltetrahydrofolate cyclohydrolase (EC 3.5.4.9). Genes: folD (CGERO_02400, A0A3G6J3Y5)
  (6R)-5,10-methylene-5,6,7,8-tetrahydrofolate + NADP(+) = (6R)-5,10-methenyltetrahydrofolate + NADPH [RHEA:22812]
  (6R)-5,10-methenyltetrahydrofolate + H2O = (6R)-10-formyltetrahydrofolate + H(+) [RHEA:23700]
